Thyroid hormone biosynthesis in Myiagra hebetior

Class: Hormone biosynthesis. Proteins placed by automatic annotation (unreviewed entries).

Member: NAD(P)H oxidase (H2O2-forming) (EC 1.6.3.1). Genes: Duox2 (MYIHEB_R14475, A0A7K9JH67)
  NADPH + O2 + H(+) = H2O2 + NADP(+) [RHEA:11260]
  NADH + O2 + H(+) = H2O2 + NAD(+) [RHEA:11264]
